Oxidative phosphorylation - Polaribacter vadi
KEGG pathway pob00190
Organism: Polaribacter vadi (Prokaryotes > Bacteria > Bacteroidota > Polaribacter)
Genes are placed on KEGG's reference pathway by orthology. The organism may not use every step.
Class: Metabolism > Energy metabolism

[Reactions]
* Succinate + Quinone => Fumarate + Hydroquinone. Quinone + Succinate <=> Hydroquinone + Fumarate (R02164, EC 1.3.5.1). Catalysed by succinate dehydrogenase flavoprotein subunit: sdhA (LPB03_11385); succinate dehydrogenase iron-sulfur subunit: LPB03_11390; succinate dehydrogenase cytochrome b subunit: LPB03_11380.

[Other genes on the map]
* LPB03_06825: FAD-dependent oxidoreductase [K03885; EC 1.6.5.9]
* LPB03_07945: protoheme IX farnesyltransferase [K02257; EC 2.5.1.141]
* LPB03_07930: cytochrome C oxidase subunit IV [K02277; EC 7.1.1.9]
* LPB03_07935: cytochrome oxidase subunit III [K02276; EC 7.1.1.9]
* LPB03_07940: cytochrome oxidase subunit III [K02276; EC 7.1.1.9]
* LPB03_09285: cytochrome c oxidase subunit I [K02274; EC 7.1.1.9]
* LPB03_09290: cytochrome C oxidase subunit II [K02275; EC 7.1.1.9]
* LPB03_14425: heme A synthase [K02259; EC 1.17.99.9]
* LPB03_03500: cytochrome C oxidase Cbb3 [K15862; EC 7.1.1.9]
* LPB03_03495: cytochrome C oxidase subunit III [K00406]
* LPB03_09930: F0F1 ATP synthase subunit alpha [K02111; EC 7.1.2.2, 7.2.2.1]
* LPB03_13380: F0F1 ATP synthase subunit beta [K02112; EC 7.1.2.2, 7.2.2.1]
* LPB03_09925: ATP synthase F1 subunit gamma [K02115]
* LPB03_09935: ATP synthase F1 subunit delta [K02113]
* LPB03_13385: hypothetical protein [K02114]
* LPB03_09950: ATP synthase F0 subunit A [K02108]
* LPB03_09940: ATP synthase F0 subunit B [K02109]
* LPB03_09945: ATP synthase F0 subunit C [K02110]
* LPB03_14980: inorganic pyrophosphatase [K01507; EC 3.6.1.1]
* LPB03_00285: polyphosphate kinase 2 [K22468; EC 2.7.4.34]
* LPB03_00290: polyphosphate kinase 2 [K22468; EC 2.7.4.34]

[Modules complete in this genome]
* Cytochrome c oxidase, prokaryotes (M00155)
* F-type ATPase, prokaryotes and chloroplasts (M00157)
